Organism: Amborella trichopoda
Source: MapMan bin assignment (PLAZA 5.0)

Genes assigned to this bin (1):
- ATR0730G138

MapMan bin: Nucleotide metabolism > deoxynucleotides > catabolism > deoxyguanidine triphosphatase (VEN4)
Identifier: 6.3.3.3
Parent bin: Nucleotide metabolism > deoxynucleotides > catabolism
